Pathway: Base excision repair - Virgibacillus natechei
KEGG pathway vnt03410
Organism: Virgibacillus natechei (Prokaryotes > Bacteria > Bacilli > Virgibacillus)
Genes are placed on KEGG's reference pathway by orthology. The organism may not use every step.
Only part of this genome's gene assignments is listed here.
Class: Genetic Information Processing > Replication and repair

## Genes
* ligA (OLD84_05175): DNA ligase (NAD+) [K01972; EC 6.5.1.2]
* polA (OLD84_11930): DNA polymerase I [K02335; EC 2.7.7.7]
* mutY (OLD84_05645): A/G-specific adenine glycosylase [K03575; EC 3.2.2.31]
* recJ (OLD84_11435): single-stranded-DNA-specific exonuclease [K07462; EC 3.1.-.-]
* mutM (OLD84_11925): formamidopyrimidine-DNA glycosylase [K10563; EC 3.2.2.23, 4.2.99.18]
* nth (OLD84_10045): endonuclease III [K10773; EC 3.2.2.-, 4.2.99.18]
